A KEGG organism pathway
Organism: Commensalibacter melissae ESL0284 (Prokaryotes > Bacteria > Alphaproteobacteria > Commensalibacter)
Projected from a reference pathway through KEGG orthologs, so not all of it need apply to this organism.

Reaction sequence 1:
1) L-Serine <=> O-Acetyl-L-serine. L-Serine + Acetyl-CoA <=> O-Acetyl-L-serine + CoA (R00586, EC 2.3.1.30). Catalysed by serine O-acetyltransferase: cysE (GN303_02095).
2) O-Acetyl-L-serine + Hydrogen sulfide => L-Cysteine. O-Acetyl-L-serine + Hydrogen sulfide <=> L-Cysteine + Acetate (R00897, EC 2.5.1.47). Catalysed by cysteine synthase: cysK (GN303_06020).

Reaction sequence 2 (genes listed for only part of it):
1) L-Aspartate => 4-Phospho-L-aspartate. ATP + L-Aspartate <=> ADP + 4-Phospho-L-aspartate (R00480, EC 2.7.2.4). Catalysed by aspartate kinase: GN303_00965.
2) 4-Phospho-L-aspartate => L-Aspartate 4-semialdehyde. L-Aspartate 4-semialdehyde + Orthophosphate + NADP+ <=> 4-Phospho-L-aspartate + NADPH + H+ (R02291, EC 1.2.1.11). Catalysed by aspartate-semialdehyde dehydrogenase: GN303_08110.
3) L-Aspartate 4-semialdehyde <=> L-Homoserine. L-Homoserine + NAD+ <=> L-Aspartate 4-semialdehyde + NADH + H+ (R01773, EC 1.1.1.3). Catalysed by homoserine dehydrogenase: GN303_01115. Alternatively: L-Homoserine + NADP+ <=> L-Aspartate 4-semialdehyde + NADPH + H+ (R01775, EC 1.1.1.3). Catalysed by homoserine dehydrogenase: GN303_01115.
4) L-Homoserine <=> O-Succinyl-L-homoserine. Succinyl-CoA + L-Homoserine <=> CoA + O-Succinyl-L-homoserine (R01777, EC 2.3.1.46). Catalysed by homoserine O-acetyltransferase/O-succinyltransferase: GN303_00300.
5) O-Succinyl-L-homoserine => L-Cystathionine. Reaction R03260. No gene is listed for this step.
6) From the product of step 3: L-Homoserine => O-Phospho-L-homoserine. Reaction R01771. No gene is listed for this step.
7) O-Phospho-L-homoserine => L-Cystathionine. Reaction R13363. No gene is listed for this step.
8) L-Cystathionine => L-Homocysteine. L-Cystathionine + H2O <=> L-Homocysteine + Ammonia + Pyruvate (R01286, EC 4.4.1.13). Catalysed by cysteine-S-conjugate beta-lyase: metC (GN303_04555).
9) L-Homocysteine => L-Methionine. 5-Methyltetrahydrofolate + L-Homocysteine <=> Tetrahydrofolate + L-Methionine (R00946, EC 2.1.1.13). Catalysed by 5-methyltetrahydrofolate--homocysteine methyltransferase: metH (GN303_02530). Alternatively: 5-Methyltetrahydropteroyltri-L-glutamate + L-Homocysteine <=> Tetrahydropteroyltri-L-glutamate + L-Methionine (R04405, EC 2.1.1.14). Catalysed by 5-methyltetrahydropteroyltriglutamate--homocysteine methyltransferase: metE (GN303_01745).

Reaction sequence 3 (genes listed for only part of it):
1) L-Methionine => S-Adenosyl-L-methionine. Orthophosphate + Diphosphate + S-Adenosyl-L-methionine <=> ATP + L-Methionine + H2O (R00177, EC 2.5.1.6). Catalysed by S-adenosylmethionine synthetase: GN303_00025.
2) S-Adenosyl-L-methionine => S-Adenosyl-L-homocysteine. S-Adenosyl-L-methionine + DNA cytosine <=> S-Adenosyl-L-homocysteine + 5-Methylcytosine in DNA (R04858, EC 2.1.1.37). Catalysed by DNA (cytosine-5)-methyltransferase 1: dcm (GN303_03660).
3) S-Adenosyl-L-homocysteine => L-Homocysteine. S-Adenosyl-L-homocysteine + H2O <=> Adenosine + L-Homocysteine (R00192, EC 3.13.2.1). Catalysed by adenosylhomocysteinase: GN303_00745.
4) L-Serine + L-Homocysteine => L-Cystathionine. Reaction R01290. No gene is listed for this step.

Further reactions:
- S-Adenosyl-L-methionine => S-Adenosylmethioninamine. S-Adenosyl-L-methionine + H+ <=> S-Adenosylmethioninamine + CO2 (R00178, EC 4.1.1.50). Catalysed by S-adenosylmethionine decarboxylase: speD (GN303_07545).
- S-Adenosylmethioninamine => 5'-Methylthioadenosine. S-Adenosylmethioninamine + Putrescine <=> 5'-Methylthioadenosine + Spermidine (R01920, EC 2.5.1.16). Catalysed by spermidine synthase: speE (GN303_07540).
- 5'-Methylthioadenosine => S-Methyl-5-thio-D-ribose 1-phosphate. 5'-Methylthioadenosine + Orthophosphate <=> Adenine + S-Methyl-5-thio-D-ribose 1-phosphate (R01402, EC 2.4.2.28). Catalysed by 5'-methylthioadenosine phosphorylase: GN303_05620; purine-nucleoside/S-methyl-5'-thioadenosine phosphorylase / adenosine deaminase: pgeF (GN303_01220).
- Methanethiol => L-Methionine. O-Acetyl-L-homoserine + Methanethiol <=> L-Methionine + Acetate (R00651, EC 2.5.1.49). Catalysed by O-acetylhomoserine (thiol)-lyase: GN303_02070.
- L-Homoserine => O-Acetyl-L-homoserine. Acetyl-CoA + L-Homoserine <=> CoA + O-Acetyl-L-homoserine (R01776, EC 2.3.1.31). Catalysed by homoserine O-acetyltransferase/O-succinyltransferase: GN303_00300.
- O-Acetyl-L-homoserine => L-Homocysteine. O-Acetyl-L-homoserine + Hydrogen sulfide <=> L-Homocysteine + Acetate (R01287, EC 2.5.1.49). Catalysed by O-acetylhomoserine (thiol)-lyase: GN303_02070.
- O-Acetyl-L-homoserine => L-Homocysteine. O-Acetyl-L-homoserine + Thiosulfate + Thioredoxin + H+ <=> L-Homocysteine + Sulfite + Thioredoxin disulfide + Acetate (R02026). Catalysed by O-acetylhomoserine (thiol)-lyase: GN303_02070.
- 2-Oxobutanoate <=> (S)-2-Aminobutanoate. (S)-2-Aminobutanoate + 2-Oxoglutarate <=> 2-Oxobutanoate + L-Glutamate (R10991, EC 2.6.1.42). Catalysed by branched-chain amino acid aminotransferase: GN303_04980.
- (S)-2-Aminobutanoate => gamma-L-Glutamyl-L-2-aminobutyrate. ATP + L-Glutamate + (S)-2-Aminobutanoate <=> ADP + Orthophosphate + gamma-L-Glutamyl-L-2-aminobutyrate (R10993, EC 6.3.2.2). Catalysed by glutamate---cysteine ligase: GN303_00180.
- O-Succinyl-L-homoserine => L-Homocysteine. O-Succinyl-L-homoserine + Hydrogen sulfide <=> L-Homocysteine + Succinate (R01288, EC 2.5.1.-). Catalysed by O-succinylhomoserine sulfhydrylase: GN303_00275.
- L-Cysteine <=> Pyruvate. L-Cysteine + H2O <=> Hydrogen sulfide + Pyruvate + Ammonia (R00782, EC 4.4.1.13). Catalysed by cysteine-S-conjugate beta-lyase: metC.
- 3-Sulfino-L-alanine => 3-Sulfinylpyruvate. 3-Sulfino-L-alanine + 2-Oxoglutarate <=> 3-Sulfinylpyruvate + L-Glutamate (R02619, EC 2.6.1.1). Catalysed by aspartate aminotransferase: GN303_00830, GN303_00835.
- L-Cysteine <=> Mercaptopyruvate. L-Cysteine + 2-Oxoglutarate <=> Mercaptopyruvate + Glutamate (R00896, EC 2.6.1.1). Catalysed by aspartate aminotransferase: GN303_00830, GN303_00835.
- L-Cysteate <=> 3-Sulfopyruvate. L-Cysteate + 2-Oxoglutarate <=> 3-Sulfopyruvate + L-Glutamate (R02433, EC 2.6.1.1). Catalysed by aspartate aminotransferase: GN303_00830, GN303_00835.
- L-Cystine => Thiocysteine. L-Cystine + H2O <=> Pyruvate + Ammonia + Thiocysteine (R02408, EC 4.4.1.13). Catalysed by cysteine-S-conjugate beta-lyase: metC.
- O-Phospho-L-serine <=> 3-Phosphonooxypyruvate. O-Phospho-L-serine + 2-Oxoglutarate <=> 3-Phosphonooxypyruvate + L-Glutamate (R04173, EC 2.6.1.52). Catalysed by phosphoserine aminotransferase: GN303_01610.
- 3-Phosphonooxypyruvate <=> 3-Phospho-D-glycerate. 3-Phospho-D-glycerate + NAD+ <=> 3-Phosphonooxypyruvate + NADH + H+ (R01513, EC 1.1.1.95). Catalysed by D-3-phosphoglycerate dehydrogenase / 2-oxoglutarate reductase: serA (GN303_04545).
- O-Phospho-L-serine => L-Cysteine. O-Phospho-L-serine + Hydrogen sulfide <=> L-Cysteine + Orthophosphate (R07274, EC 2.5.1.47). Catalysed by cysteine synthase: cysK.

Compounds on the reference map, across all species:
S-Adenosyl-L-methionine; S-Adenosyl-L-homocysteine; Pyruvate; L-Alanine; L-Aspartate; Glutathione; Sulfate; L-Serine; L-Methionine; Sulfite; L-Cysteine; 2-Oxobutanoate; L-Homocysteine; 5'-Methylthioadenosine; 3-Phospho-D-glycerate; L-Homoserine; Hydrogen sulfide; Methanethiol; L-Aspartate 4-semialdehyde; L-Cystine; L-Cysteate; 3-Sulfino-L-alanine; D-Cysteine; Mercaptopyruvate; O-Acetyl-L-serine; O-Phospho-L-serine; O-Acetyl-L-homoserine; O-Phospho-L-homoserine; O-Succinyl-L-homoserine; S-Adenosylmethioninamine; 4-Methylthio-2-oxobutanoic acid; 1-Aminocyclopropane-1-carboxylate; L-Homocystine; Thiocysteine; Dehydroalanine; L-Cystathionine; (S)-2-Aminobutanoate; L-Methionine S-oxide; 4-Phospho-L-aspartate; 5-Methylthio-D-ribose; N-Formylmethionine; 3-Phosphonooxypyruvate; S-Inosyl-L-homocysteine; S-Ribosyl-L-homocysteine; S-Methyl-5-thio-D-ribose 1-phosphate; S-Methyl-5-thio-D-ribulose 1-phosphate; Nicotianamine; Aminoacyl-L-methionine; S-Glutathionyl-L-cysteine; 3-Sulfinylpyruvate; 3-Sulfopyruvate; 3-Mercaptolactate; S-Sulfo-L-cysteine; Ethylene; 3-(Methylthio)propanoate; Sulfur dioxide; 1-Deoxy-D-xylulose 5-phosphate; HSO3-; (S)-3-Sulfolactate; (2R)-3-Sulfolactate; 1,2-Dihydroxy-5-(methylthio)pent-1-en-3-one; 2,3-Diketo-5-methylthiopentyl-1-phosphate; 2-Hydroxy-3-keto-5-methylthiopentenyl-1-phosphate; N-Acyl-L-homoserine lactone; 5'-S-Methyl-5'-thioinosine; gamma-L-Glutamyl-L-2-aminobutyrate; Ophthalmate; S-Methyl-1-thio-D-xylulose 5-phosphate

The pathway described above: Cysteine and methionine metabolism - Commensalibacter melissae ESL0284
KEGG pathway comm00270
Class: Metabolism > Amino acid metabolism

Cysteine and methionine are sulfur-containing amino acids. Cysteine is synthesized from serine through different pathways in different organism groups. In bacteria and plants, cysteine is converted from serine (via acetylserine) by transfer of hydrogen sulfide. In animals, methionine-derived homocysteine is used as sulfur source and its condensation product with serine (cystathionine) is converted to cysteine. Cysteine is metabolized to pyruvate in multiple routes. Methionine is an essential amino acid, which animals cannot synthesize. In bacteria and plants, methionine is synthesized from aspartate. S-Adenosylmethionine (SAM), synthesized from methionine and ATP, is a methyl group donor in many important transfer reactions including DNA methylation for regulation of gene expression. SAM may also be used to regenerate methionine in the methionine salvage pathway.

Modules complete in this genome:
- Cysteine biosynthesis, serine => cysteine (M00021)

Related pathways:
- Glycolysis / Gluconeogenesis; Alanine, aspartate and glutamate metabolism; Glycine, serine and threonine metabolism; Valine, leucine and isoleucine biosynthesis; Taurine and hypotaurine metabolism; Glutathione metabolism; Pyruvate metabolism; Propanoate metabolism; Pantothenate and CoA biosynthesis; Terpenoid backbone biosynthesis; Sulfur metabolism
